Fatty acids biosynthesis in Amphritea atlantica JCM 14776

Genome GCF_024347255.1 (Gammaproteobacteria); 14 of 15 orthologous groups present.

- AccA, Acetyl-CoA carboxylase alpha subunit (COG0825; EC 6.4.1.2): OCU43_RS02695 (WP_091360597.1, 317 aa)
- AccB, Biotin carboxyl carrier protein (COG0511): OCU43_RS02970 (WP_091360504.1, 591 aa), OCU43_RS04270 (WP_091359954.1, 150 aa), OCU43_RS10950 (WP_091359010.1, 601 aa)
- AccC, Biotin carboxylase (COG0439; EC 6.3.4.14): OCU43_RS04265 (WP_091359956.1, 447 aa)
- AccD, Acetyl-CoA carboxylase beta subunit (COG0777; EC 6.4.1.2): OCU43_RS12120 (WP_091355446.1, 298 aa)
- FabD, Malonyl CoA-acyl carrier protein transacylase (COG0331; EC 2.3.1.39): OCU43_RS11285 (WP_091358880.1, 310 aa)
- FabG, 3-oxoacyl-[acyl-carrier-protein] reductase (COG1028; EC 1.1.1.100): OCU43_RS02895 (WP_091360520.1, 2523 aa), OCU43_RS03650 (WP_091362164.1, 246 aa), OCU43_RS04005 (WP_091360054.1, 262 aa), OCU43_RS04565 (WP_091359816.1, 246 aa), OCU43_RS05470 (WP_091360837.1, 249 aa), OCU43_RS05915 (WP_091360698.1, 255 aa), OCU43_RS05970 (WP_091360677.1, 260 aa), OCU43_RS06760 (WP_091352614.1, 253 aa), OCU43_RS11280 (WP_091358882.1, 247 aa), OCU43_RS12665 (WP_091355725.1, 261 aa), OCU43_RS16945 (WP_091359330.1, 251 aa), OCU43_RS17120 (WP_091359245.1, 264 aa), OCU43_RS18095 (WP_091357602.1, 253 aa)
- FabA, 3-hydroxymyristoyl/3-hydroxydecanoyl-[acyl carrier protein] dehydratase (COG0764; EC 4.2.1.59): OCU43_RS02670 (WP_205209916.1, 146 aa), OCU43_RS20565 (WP_091361787.1, 171 aa)
- FabI, Enoyl-[acyl-carrier-protein] reductase (COG0623; EC 1.3.1.9): OCU43_RS21590 (WP_091362144.1, 256 aa)
- FabB, 3-oxoacyl-[acyl-carrier-protein] synthase (COG0304; EC 2.3.1.41): OCU43_RS02575 (WP_091360635.1, 635 aa), OCU43_RS11270 (WP_091358886.1, 412 aa), OCU43_RS20570 (WP_091361789.1, 405 aa)
- PaaJ, Acetyl-CoA acetyltransferase (COG0183; EC 2.3.1.9): OCU43_RS06690 (WP_091352578.1, 402 aa), OCU43_RS07500 (WP_091352957.1, 394 aa), OCU43_RS08800 (WP_091353579.1, 393 aa), OCU43_RS16755 (WP_091359436.1, 401 aa), OCU43_RS19355 (WP_091360116.1, 392 aa), OCU43_RS20225 (WP_091361603.1, 393 aa)
- FadB, 3-hydroxyacyl-CoA dehydrogenase (COG1250; EC 1.1.1.35): OCU43_RS04300 (WP_091359940.1, 284 aa), OCU43_RS11400 (WP_091359185.1, 504 aa), OCU43_RS16750 (WP_091359439.1, 693 aa), OCU43_RS19360 (WP_091360117.1, 723 aa)
- CaiD, Enoyl-CoA hydratase/carnithine racemase (COG1024; EC 4.2.1.17;EC 4.2.1.149): OCU43_RS05910 (WP_091360700.1, 253 aa), OCU43_RS08145 (WP_091353262.1, 258 aa), OCU43_RS08150 (WP_091353265.1, 365 aa), OCU43_RS08755 (WP_091353949.1, 267 aa), OCU43_RS10605 (WP_091358570.1, 279 aa), OCU43_RS11380 (WP_091358841.1, 261 aa), OCU43_RS11390 (WP_091358836.1, 259 aa), OCU43_RS11395 (WP_091358830.1, 263 aa), OCU43_RS13690 (WP_091356201.1, 259 aa), OCU43_RS16740 (WP_091359443.1, 266 aa), OCU43_RS16750 (WP_091359439.1, 693 aa), OCU43_RS16815 (WP_091359402.1, 266 aa), OCU43_RS19360 (WP_091360117.1, 723 aa), OCU43_RS19370 (WP_091360121.1, 256 aa)
- CaiA, Acyl-CoA dehydrogenase (COG1960; EC 1.3.99.-): OCU43_RS05920 (WP_091360697.1, 591 aa), OCU43_RS06075 (WP_091352270.1, 399 aa), OCU43_RS06180 (WP_091352314.1, 581 aa), OCU43_RS06735 (WP_091352601.1, 382 aa), OCU43_RS08140 (WP_091353260.1, 385 aa), OCU43_RS08765 (WP_091353560.1, 388 aa), OCU43_RS09805 (WP_091358184.1, 385 aa), OCU43_RS11975 (WP_091355385.1, 391 aa), OCU43_RS15320 (WP_091356399.1, 395 aa), OCU43_RS16630 (WP_091359493.1, 377 aa), OCU43_RS19385 (WP_091360123.1, 599 aa)
- AcpP, Acyl carrier protein (COG0236): OCU43_RS02895 (WP_091360520.1, 2523 aa), OCU43_RS11275 (WP_091358884.1, 77 aa)
Not found in this genome: FabH (COG0332)
